Organism: Aureimonas jatrophae. Proteins placed by automatic annotation (unreviewed entries).

Sub-pathway: malonyl-CoA from acetyl-CoA
Step 1 of 1: biotin carboxylase (EC 6.3.4.14). Genes: SAMN05192530_11353 (A0A1H0MDB1)
  N(6)-biotinyl-L-lysyl-[protein] + hydrogencarbonate + ATP = N(6)-carboxybiotinyl-L-lysyl-[protein] + ADP + phosphate + H(+) [RHEA:13501]
Step 1 of 1: acetyl-CoA carboxytransferase (EC 2.1.3.15). Genes: accA (SAMN05192530_10533, A0A1H0IA00), accD (SAMN05192530_105256, A0A1H0IP45)
  N(6)-carboxybiotinyl-L-lysyl-[protein] + acetyl-CoA = N(6)-biotinyl-L-lysyl-[protein] + malonyl-CoA [RHEA:54728]

Pathway: malonyl-CoA biosynthesis (lipid metabolism) in Aureimonas jatrophae.
